One subsystem of 2742601.4 (emmamglass/ProbioticsAndWomensHealth), a genome-scale metabolic model of Limosilactobacillus portuensis: 14 reactions and 10 genes.
The model file names no subsystems; reactions are grouped by the subsystem or pathway that their identifiers have in BiGG, VMH, KEGG or MetaCyc, so a group may be only a fragment of its pathway.
Gene identifiers with a prefix, such as lpil:LIP_0154, appear to be sequence matches in KEGG and can belong to other species.

- 5-Formyltetrahydrofolate + ATP => 5-10-Methenyltetrahydrofolate + ADP + Phosphate in the cytosol. 5-Formyltetrahydrofolate Cyclo-Ligase (EC 6.3.3.2), encoded by lpil:LIP_0154 or lrr:N134_06780.
- H+ + 10-Formyltetrahydrofolate <=> H2O + 5-10-Methenyltetrahydrofolate in the cytosol. Methenyltetrahydrofolate Cyclohydrolase (EC 3.5.4.9), encoded by lmu:LBLM1_03495.
- NADPH + 5-10-Methenyltetrahydrofolate <=> NADP + 5-10-Methylenetetrahydrofolate in the cytosol. Methylenetetrahydrofolate Dehydrogenase (Nadp+) (EC 1.5.1.5), encoded by lmu:LBLM1_03495.
- NADH + H+ + 5-10-Methylenetetrahydrofolate <=> 5-Methyltetrahydrofolate + NAD in the cytosol. 5-Methyltetrahydrofolate:Nad+ Oxidoreductase (EC 1.5.1.20), encoded by carn:FPV25_05985.
- NADPH + H+ + 5-10-Methylenetetrahydrofolate <=> NADP + 5-Methyltetrahydrofolate in the cytosol. 5,10-methylenetetrahydrofolate reductase (FADH)-(NADP) (EC 1.5.1.20), encoded by carn:FPV25_05985.
- 2 H+ + Tetrahydrofolate + N-Formyl-GAR <=> H2O + 5-10-Methenyltetrahydrofolate + GAR in the cytosol. N2-Formyl-N1-(5-phospho-D-ribosyl)glycinamide formyltransferase (EC 2.1.2.2), encoded by lrt:LRI_1814.
- L-Methionyl-tRNA + 10-Formyltetrahydrofolate <=> N-Formylmethionyl-tRNA + H+ + Tetrahydrofolate in the cytosol. 10-Formyltetrahydrofolate:L-methionyl-tRNA N-formyltransferase (EC 2.1.2.9), encoded by tmr:Tmar_0918 or eat:EAT1b_2867 or lrr:N134_06575.
- Folate + 2 NADPH + 2 H+ <=> 2 NADP + Tetrahydrofolate in the cytosol. 5,6,7,8-Tetrahydrofolate:Nadp+ Oxidoreductase (EC 1.5.1.3), encoded by lor:AYI71_04175.
- NADP + Tetrahydrofolate <=> NADPH + H+ + Dihydrofolate in the cytosol. 5,6,7,8-tetrahydrofolate:NADP+ oxidoreductase (EC 1.5.1.3), encoded by lor:AYI71_04175.
- NAD + Dihydrofolate <=> NADH + H+ + Folate in the cytosol. Dihydrofolate:NAD+ oxidoreductase (EC 1.5.1.3), encoded by lor:AYI71_04175.
- 2 NAD + Tetrahydrofolate <=> 2 NADH + 2 H+ + Folate in the cytosol. 5,6,7,8-Tetrahydrofolate:NAD+ oxidoreductase (EC 1.5.1.3), encoded by lor:AYI71_04175.
- NADP + Dihydrofolate <=> NADPH + H+ + Folate in the cytosol. Dihydrofolate:NADP+ oxidoreductase (EC 1.5.1.3), encoded by lor:AYI71_04175.
- NADH + H+ + Dihydrofolate <=> NAD + Tetrahydrofolate in the cytosol. 5,6,7,8-Tetrahydrofolate:NAD+ oxidoreductase (EC 1.5.1.3), encoded by lor:AYI71_04175.
- ATP + Formate + Tetrahydrofolate <=> ADP + Phosphate + 10-Formyltetrahydrofolate in the cytosol. Formate--Tetrahydrofolate Ligase (EC 6.3.4.3), encoded by lor:AYI71_01465.

Genes: lpil:LIP_0154, lrr:N134_06780, tmr:Tmar_0918, eat:EAT1b_2867, lrr:N134_06575, lor:AYI71_04175, lmu:LBLM1_03495, lrt:LRI_1814, lor:AYI71_01465, carn:FPV25_05985

Subsystem: One carbon pool by folate